Organism: Natronoflexus pectinivorans. Proteins placed by automatic annotation (unreviewed entries).

Other members. Genes: efp (EV194_105233, A0A4R2GJ33)

Pathway: polypeptide chain elongation (protein biosynthesis) in Natronoflexus pectinivorans.
